TRNA-queuosine biosynthesis in Corallococcus exercitus

Class: tRNA modification. Proteins placed by automatic annotation (unreviewed entries).

Member: preQ1 synthase (EC 1.7.1.13). Genes: queF (HMI49_16125, A0A3A8IM43)
  7-aminomethyl-7-carbaguanine + 2 NADP(+) = 7-cyano-7-carbaguanine + 2 NADPH + 3 H(+) [RHEA:13409]
Member: tRNA-guanosine(34) preQ1 transglycosylase (EC 2.4.2.29). Genes: tgt (HMI49_33495, A0A3A8HPC5), tgt (HMI49_24405, A0A7Y4NUS8)
  7-aminomethyl-7-carbaguanine + guanosine(34) in tRNA = 7-aminomethyl-7-carbaguanosine(34) in tRNA + guanine [RHEA:24104]
Member: S-adenosylmethionine:tRNA ribosyltransferase-isomerase (EC 2.4.99.17). Genes: queA (HMI49_24410, A0A7Y4NUJ3)
  7-aminomethyl-7-carbaguanosine(34) in tRNA + S-adenosyl-L-methionine = epoxyqueuosine(34) in tRNA + adenine + L-methionine + 2 H(+) [RHEA:32155]
